Organism: Quercus lobata

Inferred computationally, by protein orthology, from the curated rice pathway; names of forms and residue numbers follow that pathway's proteins.

Steps (the source gives no order; links and order are inferred where one step's product is used by another):

Step 1. NPR1/NH1 activated by SA and Cu2+
Inputs: Cu2+ + ST + LOC115976092
Outputs: activated NPR1/NH1
Compartment: cytosol
Where:
  ST = salicylate
  activated NPR1/NH1 = complex of Cu2+, ST, LOC115976092
Followed by: step 2

Step 2. Nuclear uptake of activated NPR1/NH1
Inputs: activated NPR1/NH1 [cytosol]
Outputs: activated NPR1/NH1 [nucleoplasm]
Followed by: step 3

Step 3. TGA2/4 like binds activated NPR1/NH1
Inputs: activated NPR1/NH1 + TGA2/4 like
Outputs: TGA/activated NPR1
Compartment: nucleoplasm
Where:
  TGA2/4 like = any of Homologues of OS03G0318600, Homologues of OS01G0808100, QL01p012343
  Homologues of OS03G0318600 = any of TGA6, QL07p010704, LOC115951388, QL07p010536, QL07p010504
  Homologues of OS01G0808100 = any of LOC115951388, TGA6
  TGA/activated NPR1 = complex of activated NPR1/NH1, TGA2/4 like
Followed by: step 4

Step 4. SSN2 binds TGA/activated NPR1
Inputs: SSN2 + TGA/activated NPR1
Outputs: TGA/NPR1/SSN2 complex
Compartment: nucleoplasm
Where:
  TGA/NPR1/SSN2 complex = complex of TGA/activated NPR1, SSN2

Step 5. Formation of EDS1/PAD4 complex
Inputs: PAD4 + Homologues of PAD4/EDS1 (Os09g0392100)
Outputs: EDS1/PAD4 complex
Compartment: cytosol
Activators (+): ST
Where:
  Homologues of PAD4/EDS1 (Os09g0392100) = any of LOC115963414, LOC115963413, LOC115963416, QL10p013814
  EDS1/PAD4 complex = complex of PAD4, Homologues of PAD4/EDS1 (Os09g0392100)
Followed by: step 6

Step 6. Nuclear uptake of EDs1/PAD4 complex
Inputs: EDS1/PAD4 complex [cytosol]
Outputs: EDS1/PAD4 complex [nucleoplasm]
Followed by: step 7

Step 7. Transcription of ICS1(Os09g0361500)
Outputs: QL10p015682
Compartment: nucleoplasm
Activators (+): activated CaM/CBP60g/SARD1 complex | EDS1/PAD4 complex | CPK5/Ca2+/WRKY complex
Negative regulators: activated CaM/CBP60a complex
Where:
  activated CaM/CBP60g/SARD1 complex = complex of Homologues of Os02g0177800, Homologues of OS01G0134700, CaM/Ca2+
  Homologues of Os02g0177800 = any of LOC115982204, LOC115991625, LOC115977400
  Homologues of OS01G0134700 = any of LOC115964535, QL04p027754
  CaM/Ca2+ = complex of Ca2+, Ghost homologue of CaM
  activated CaM/CBP60a complex = complex of QL10p012493, CaM/Ca2+
  CPK5/Ca2+/WRKY complex = complex of CPK5/Ca2+ complex, Homologues of Os06g0649000
  CPK5/Ca2+ complex = complex of CPK6, Ca2+
  Homologues of Os06g0649000 = any of WRKY40, LOC115974854

Step 8. Cu2+ Salicylic acid activate NPR3/NPR4
Inputs: Homologues of OsNH3/OsNH2/NPR3/NPR4 Like (OS01G0767900) + Cu2+ + ST
Outputs: activated NPR3/NPR4
Compartment: cytosol
Where:
  Homologues of OsNH3/OsNH2/NPR3/NPR4 Like (OS01G0767900) = any of LOC115955069, LOC115968093
  activated NPR3/NPR4 = complex of Cu2+, ST, Homologues of OsNH3/OsNH2/NPR3/NPR4 Like (OS01G0767900)
Followed by: step 9

Step 9. Proteasomal degradation of OsNH1/NPR1 like
Inputs: LOC115976092
Compartment: cytosol
Activators (+): activated NPR3/NPR4

Step 10. Transcription of WRKY42
Outputs: WRKY17
Compartment: nucleoplasm

Step 11. Transcription of WRKY62
Outputs: LOC115977980
Compartment: nucleoplasm
Activators (+): Phosphorylated WRKY 45

Step 12. Transcription of WRKY 76
Outputs: LOC115977980
Compartment: nucleoplasm

Step 13. SA binds and activates OsMPK6
Inputs: ST + LOC115969998
Outputs: activated MPK6
Compartment: cytosol
Where:
  activated MPK6 = complex of ST, LOC115969998

Step 14. Homologous recombination DNA repair (BRCA2A like)
Inputs: BRCA2B + DNA breakage
Outputs: Homologous recombination/ DNA repair
Compartment: nucleoplasm

Step 15. Homologous recombiantion DNA repair (RAD51)
Inputs: RAD51 + DNA breakage
Outputs: Homologous recombination/ DNA repair
Compartment: nucleoplasm
Activators (+): salicylate

Genes (30): BRCA2B, CPK6, LOC115951388, LOC115955069, LOC115963413, LOC115963414, LOC115963416, LOC115964535, LOC115968093, LOC115969998, LOC115974854, LOC115976092, LOC115977400, LOC115977980, LOC115982204, LOC115991625, PAD4, QL01p012343, QL04p027754, QL07p010504, QL07p010536, QL07p010704, QL10p012493, QL10p013814, QL10p015682, RAD51, SSN2, TGA6, WRKY17, WRKY40

Pathway: Salicylic acid signaling
Plant Reactome R-QLO-6788019

Parent pathway: Hormone signaling, transport, and metabolism